beta-Alanine metabolism - Gimesia algae
KEGG pathway gax00410
Organism: Gimesia algae (Prokaryotes > Bacteria > Planctomycetota > Gimesia)
Projected from a reference pathway through KEGG orthologs, so not all of it need apply to this organism.
Only part of this genome's gene assignments is listed here.
Class: Metabolism > Metabolism of other amino acids

## Reactions
beta-Alanine => Pantothenate. ATP + (R)-Pantoate + beta-Alanine <=> AMP + Diphosphate + Pantothenate (R02473, EC 6.3.2.1). Catalysed by pantoate--beta-alanine ligase: panC (Pan161_24260).
L-Aspartate => beta-Alanine. L-Aspartate <=> beta-Alanine + CO2 (R00489, EC 4.1.1.11, 4.1.1.15). Catalysed by aspartate 1-decarboxylase: panD (Pan161_13760); glutamate decarboxylase: gadB (Pan161_58060).
3-Aminopropanal => beta-Alanine. 3-Aminopropanal + NAD+ + H2O <=> beta-Alanine + NADH + H+ (R00904, EC 1.2.1.3). Catalysed by aldehyde dehydrogenase (NAD+): puuC_1 (Pan161_32600), feaB (Pan161_40030).
4-Aminobutyraldehyde => 4-Aminobutanoate. 4-Aminobutyraldehyde + NAD+ + H2O <=> 4-Aminobutanoate + NADH + H+ (R02549, EC 1.2.1.3). Catalysed by aldehyde dehydrogenase (NAD+): puuC_1, feaB.
